One subsystem of AGORA2 Pseudoglutamicibacter albus DNF00011, a genome-scale metabolic model of Pseudoglutamicibacter albus DNF00011, version 2.01: 9 reactions and 9 genes.
Reactions are grouped by the subsystem they have in other AGORA2 strains.

- H2O + NAD+ => AMP + 2 H+ + NMN in the cytoplasm. NAD diphosphatase (EC 3.6.1.22, 3.6.1.9), encoded by HMPREF2128_RS04180.
- ATP + NAD+ => ADP + H+ + NADP+ in the cytoplasm. NAD Kinase (EC 2.7.1.23), encoded by HMPREF2128_RS09175. Rhea 18632; KEGG R00104; MetaNetX MNXR101882.
- dTTP + NAD+ => dTDP + H+ + NADP+ in the cytoplasm. NAD kinase (dTTP) (EC 2.7.1.23), encoded by HMPREF2128_RS09175. MetaNetX MNXR94325.
- H2O + Nicotinamide => Nicotinate + Ammonium in the cytoplasm. nicotinamidase (EC 3.5.1.19), encoded by HMPREF2128_RS02965. MetaNetX MNXR83458.
- H+ + Nicotinate + 5-Phospho-alpha-D-ribose 1-diphosphate => Nicotinate D-ribonucleotide + Diphosphate in the cytoplasm. NAPRTase (EC 2.4.2.11), encoded by HMPREF2128_RS01455 or HMPREF2128_RS01730. MetaNetX MNXR101910.
- ATP + H+ + Nicotinate D-ribonucleotide => Deamino-NAD+ + Diphosphate in the cytoplasm. Nicotinate-Nucleotide Adenylyltransferase (EC 2.7.7.1, 2.7.7.18), encoded by HMPREF2128_RS03420. Rhea 22863; KEGG R03005; MetaNetX MNXR101978.
- ATP + Deamino-NAD+ + Ammonium => AMP + H+ + NAD+ + Diphosphate in the cytoplasm. NAD synthase (nh3) (EC 6.3.1.5, 6.3.5.1), encoded by HMPREF2128_RS07620. Rhea 21191; KEGG R00189; MetaNetX MNXR101897.
- 5,6-Dimethylbenzimidazole + Nicotinate D-ribonucleotide => N1-(5-Phospho-alpha-D-ribosyl)-5,6-dimethylbenzimidazole + H+ + Nicotinate in the cytoplasm. Nicotinate-nucleotide dimethylbenzimidazole phosphoribosyltransferase (EC 2.4.2.21), no gene assigned. MetaNetX MNXR3837.
- H2O + Nicotinate D-ribonucleotide => Nicotinate D-ribonucleoside + phosphate in the cytoplasm. Nicotinate D-Ribonucleotide Phosphohydrolase (EC 3.1.3.-, 3.1.3.5), encoded by HMPREF2128_RS03125 or HMPREF2128_RS10035. Rhea 30938; KEGG R03346; MetaNetX MNXR102027.

Genes: HMPREF2128_RS04180, HMPREF2128_RS09175, HMPREF2128_RS07620, HMPREF2128_RS01455, HMPREF2128_RS01730, HMPREF2128_RS02965, HMPREF2128_RS03420, HMPREF2128_RS03125, HMPREF2128_RS10035

Subsystem: NAD metabolism